A KEGG organism pathway
Organism: Gavialis gangeticus (Gharial) (Eukaryotes > Animals > Reptiles > Crocodylia)
Derived from the reference map by orthology, which does not show that the pathway is active here.

[Genes]
* NTHL1 (109294283): endonuclease III-like protein 1 [K10773; EC 3.2.2.-, 4.2.99.18]
* NEIL1 (109288734): endonuclease 8-like 1 [K10567; EC 3.2.2.-, 4.2.99.18]
* NEIL2 (109300250): endonuclease 8-like 2 [K10568; EC 3.2.2.-, 4.2.99.18]
* NEIL3 (109301012): endonuclease 8-like 3 [K10569; EC 3.2.2.-, 4.2.99.18]
* UNG (109290537): uracil-DNA glycosylase [K03648; EC 3.2.2.27]
* MUTYH (109286728): adenine DNA glycosylase [K03575; EC 3.2.2.31]
* MBD4 (109288925): methyl-CpG-binding domain protein 4 isoform X1 [K10801; EC 3.2.2.-]
* TDG (109296115): G/T mismatch-specific thymine DNA glycosylase [K20813; EC 3.2.2.29]
* APEX1 (109294769): DNA-(apurinic or apyrimidinic site) lyase [K10771; EC 3.1.11.2]
* TDP1 (109298535): tyrosyl-DNA phosphodiesterase 1 isoform X1 [K10862; EC 3.1.4.-]
* POLL (109287548): DNA polymerase lambda isoform X1 [K03512; EC 2.7.7.7, 4.2.99.-]
* HMGB1 (109302896): high mobility group protein B1 [K10802]
* PARP1 (109296909): poly [ADP-ribose] polymerase 1 [K24070; EC 2.4.2.30]
* PARP2 (109294767): poly [ADP-ribose] polymerase 2 isoform X1 [K28005; EC 2.4.2.30]
* PARP3 (109292769): poly [ADP-ribose] polymerase 3 [K10798; EC 2.4.2.-]
* PARG (109287310): poly(ADP-ribose) glycohydrolase isoform X1 [K07759; EC 3.2.1.143]
* ADPRS (109294018): poly(ADP-ribose) glycohydrolase ARH3 [K11687; EC 3.2.1.143]
* APTX (109297436): aprataxin isoform X1 [K10863; EC 3.6.1.70, 3.6.1.71, 3.6.1.72]
* XRCC1 (109303332): DNA repair protein XRCC1 [K10803]
* POLG (109288514): DNA polymerase subunit gamma-1 isoform X1 [K02332; EC 2.7.7.7]
* POLG2 (109295932): DNA polymerase subunit gamma-2, mitochondrial [K02333]
* LIG3 (109293525): LOW QUALITY PROTEIN: DNA ligase 3 [K10776; EC 6.5.1.1]
* POLD3 (109291746): DNA polymerase delta subunit 3 isoform X1 [K03504]
* POLE2 (109298303): DNA polymerase epsilon subunit 2 [K02325; EC 2.7.7.7]
* POLE3 (109292796): DNA polymerase epsilon subunit 3 [K02326; EC 2.7.7.7]
* PCNA (109295481): proliferating cell nuclear antigen [K04802]
* RFC1 (109303815): replication factor [K10754]

This pathway is Base excision repair - Gavialis gangeticus (Gharial).
KEGG pathway ggn03410
Class: Genetic Information Processing > Replication and repair
